Cysteine and methionine metabolism in Adiantum capillus-veneris
Subsystem of Model Exported from COBRA Toolbox (emilpaulitz/PCM), a genome-scale metabolic model of Adiantum capillus-veneris. It holds 19 reactions and 14 genes.

1. ATP:L-aspartate 4-phosphotransferase, EC 2.7.2.4
   Adenosine 5-triphosphate + Aspartate -> Adenosine 5-diphosphate + Aspartyl-4-phosphate  (chloroplast)

2. L-Aspartate-4-semialdehyde:NADP+ oxidoreductase (phosphorylating), EC 1.2.1.11
   NADP+ + Orthophosphate + Aspartate 4-semialdehyde <-> NADPH + H+, proton + Aspartyl-4-phosphate  (chloroplast)

3. 3-Phospho-D-glycerate:NAD+ 2-oxidoreductase, EC 1.1.1.95
   NAD+ + 3-Phosphoglycerate <-> NADH + H+, proton + 3-Phosphohydroxypyruvate  (chloroplast)

4. L-Homoserine:NAD+ oxidoreductase, EC 1.1.1.3
   NAD+ + Homoserine <-> NADH + H+, proton + Aspartate 4-semialdehyde  (chloroplast)

5. O-phospho-L-serine:hydrogen-sulfide 2-amino-2-carboxyethyltransferase, EC 2.5.1.47
   H+, proton + Hydrosulfide + O-Phosphoserine -> Orthophosphate + Cysteine  (chloroplast)
   Genes: LOC147443034

6. CTH synthase, EC 2.5.1.48
   Cysteine + O-Phosphohomoserine -> Orthophosphate + Cystathionine  (chloroplast)

7. L-serine hydro-lyase (adding homocysteine; L-cystathionine-forming), EC 4.2.1.22
   Serine + Homocysteine <-> H2O, water + Cystathionine  (chloroplast)
   Note: Evidence and GPR from Uniprot or BRENDA

8. methylthioadenosine methylthioribohydrolase, EC 3.2.2.16, 3.2.2.9
   H2O, water + 5'-Methylthioadenosine -> Adenine + 5-Methylthio-D-ribose  (chloroplast)
   Genes: Potri.004G167200 or Potri.019G050200
   Note: Evidence and GPR from Uniprot or BRENDA

9. ATP:S5-methyl-5-thio-D-ribose 1-phosphotransferase, EC 2.7.1.100
   Adenosine 5-triphosphate + H+, proton + 5-Methylthio-D-ribose -> Adenosine 5-diphosphate + S-Methyl-5-thio-D-ribose 1-phosphate  (chloroplast)
   Genes: Potri.009G094800 or Potri.001G299700
   Note: Evidence and GPR from Uniprot or BRENDA

10. 2-hydroxy-5-(methylthio)-3-oxopent-1-enyl phosphate phosphohydrolase, EC 3.1.3.77, 3.1.3.87
   H2O, water + 2-Hydroxy-3-keto-5-methylthiopentenyl-1-phosphate -> Orthophosphate + 2 H+, proton + 1,2-Dihydroxy-5-(methylthio)pent-1-en-3-one  (chloroplast)
   Genes: Potri.011G118132 or Potri.011G118066 or Potri.001G399000
   Note: Evidence and GPR from Uniprot or BRENDA

11. succinyl-CoA:L-homoserine O-succinyltransferase, EC 2.3.1.46
   Homoserine + Succinyl-CoA <-> CoA + 4 H+, proton + O-Succinyl-L-homoserine  (chloroplast)
   Genes: unknown gene

12. S-adenosyl-L-homocysteine hydrolase, EC 3.13.2.1
   H2O, water + Adenosylhomocysteine -> Homocysteine + Adenosine  (chloroplast)
   Genes: Potri.001G320500 or Potri.017G059400
   Note: Evidence and GPR from Uniprot or BRENDA

13. 5-Methyltetrahydropteroyltri-L-glutamate:L-homocysteine S-methyltransferase, EC 2.1.1.14
   Homocysteine + 5-Methyltetrahydropteroyltri-L-glutamate -> L-Methionine + Tetrahydropteroyltri-L-glutamate  (chloroplast)

14. cysteine racemase, EC 5.1.1.10
   Cysteine -> D-Cysteine  (chloroplast)
   Genes: unknown gene
   Note: Evidence and GPR from Uniprot or BRENDA

15. 3-Phosphoserine:2-oxoglutarate aminotransferase, EC 2.6.1.52
   alpha-Ketoglutarate, 2-Oxoglutarate + O-Phosphoserine <-> Glutamate + 3-Phosphohydroxypyruvate  (chloroplast)
   Genes: LOC147460556 or GOP47_0003305

16. O3-acetyl-L-serine:hydrogen-sulfide 2-amino-2-carboxyethyltransferase;, EC 2.5.1.47
   Hydrosulfide + O-Acetyl-L-serine -> Acetate + Cysteine  (chloroplast)
   Genes: LOC147443034

17. H-Ser kinase, EC 2.7.1.39
   Adenosine 5-triphosphate + Homoserine -> Adenosine 5-diphosphate + H+, proton + O-Phosphohomoserine  (chloroplast)

18. S-methyl-5-thio-D-ribulose-1-phosphate hydro-lyase, EC 4.2.1.109
   S-Methyl-5-thio-D-ribulose 1-phosphate -> H2O, water + 2,3-Diketo-5-methylthiopentyl-1-phosphate  (chloroplast)
   Genes: KAF6260595.1 or KAF8058093.1
   Note: Evidence and GPR from Uniprot or BRENDA

19. 2,3-diketo-5-methylthiopentyl-1-phosphate keto---enol-isomerase, EC 3.1.3.77, 5.3.2.5
   2,3-Diketo-5-methylthiopentyl-1-phosphate -> 2-Hydroxy-3-keto-5-methylthiopentenyl-1-phosphate  (chloroplast)
   Genes: Potri.011G118132 or Potri.011G118066 or Potri.001G399000
   Note: Evidence and GPR from Uniprot or BRENDA